Organism: Blastomyces percursus. Proteins placed by automatic annotation (unreviewed entries).

Sub-pathway: glutathione from L-cysteine and L-glutamate
Step 1 of 2: glutamate--cysteine ligase (EC 6.3.2.2). Genes: ACJ73_00767 (A0A1J9QH92)
  L-cysteine + L-glutamate + ATP = gamma-L-glutamyl-L-cysteine + ADP + phosphate + H(+) [RHEA:13285]
Step 2 of 2: glutathione synthase (EC 6.3.2.3). Genes: ACJ73_07668 (A0A1J9QL92)
  gamma-L-glutamyl-L-cysteine + glycine + ATP = glutathione + ADP + phosphate + H(+) [RHEA:13557]

Not placed at a step:
Other members. Genes: ACJ73_10254 (A0A1J9PNU8)

Pathway: glutathione biosynthesis (sulfur metabolism) in Blastomyces percursus.
